# beta-Alanine metabolism - Emiliania huxleyi
KEGG pathway ehx00410
Organism: Emiliania huxleyi (Eukaryotes > Protists > other Eukaryota > Haptophyta)
Derived from the reference map by orthology, which does not show that the pathway is active here.
Class: Metabolism > Metabolism of other amino acids

## Reactions
Propanoyl-CoA <=> Propenoyl-CoA. Electron-transferring flavoprotein + Propanoyl-CoA <=> Reduced electron-transferring flavoprotein + Propenoyl-CoA (R04432, EC 1.3.8.1). Catalysed by butyryl-CoA dehydrogenase: EMIHUDRAFT_437926.
Propanoyl-CoA <=> Propenoyl-CoA. Propanoyl-CoA + Oxygen <=> Propenoyl-CoA + Hydrogen peroxide (R12356, EC 1.3.3.6). Catalysed by acyl-CoA oxidase: EMIHUDRAFT_436719, EMIHUDRAFT_440481.
Propenoyl-CoA <=> 3-Hydroxypropionyl-CoA. 3-Hydroxypropionyl-CoA <=> Propenoyl-CoA + H2O (R03045, EC 4.2.1.17). Catalysed by enoyl-CoA hydratase / long-chain 3-hydroxyacyl-CoA dehydrogenase: EMIHUDRAFT_239062, EMIHUDRAFT_436024, EMIHUDRAFT_442209.
3-Hydroxypropionyl-CoA <=> 3-Hydroxypropanoate. 3-Hydroxypropanoate + CoA <=> 3-Hydroxypropionyl-CoA + H2O (R03158, EC 3.1.2.4). Catalysed by 3-hydroxyisobutyryl-CoA hydrolase: EMIHUDRAFT_219994, ECH14 (EMIHUDRAFT_426375), EMIHUDRAFT_455111.
beta-Alanine <=> 3-Oxopropanoate. beta-Alanine + 2-Oxoglutarate <=> 3-Oxopropanoate + L-Glutamate (R00908, EC 2.6.1.19). Catalysed by 4-aminobutyrate aminotransferase / (S)-3-amino-2-methylpropionate transaminase: EMIHUDRAFT_448114.
Spermine => Spermidine + 3-Aminopropanal. Spermine + Oxygen + H2O <=> Spermidine + 3-Aminopropanal + Hydrogen peroxide (R09076, EC 1.5.3.16). Catalysed by spermine oxidase: EMIHUDRAFT_116825.
3-Aminopropanal => beta-Alanine. 3-Aminopropanal + NAD+ + H2O <=> beta-Alanine + NADH + H+ (R00904, EC 1.2.1.3). Catalysed by aldehyde dehydrogenase (NAD+): EMIHUDRAFT_441906, ALDH3 (EMIHUDRAFT_558114).
4-Aminobutyraldehyde => 4-Aminobutanoate. 4-Aminobutyraldehyde + NAD+ + H2O <=> 4-Aminobutanoate + NADH + H+ (R02549, EC 1.2.1.3). Catalysed by aldehyde dehydrogenase (NAD+): EMIHUDRAFT_441906, ALDH3.
1,3-Diaminopropane => 3-Aminopropanal. 1,3-Diaminopropane + Oxygen + H2O <=> 3-Aminopropanal + Ammonia + Hydrogen peroxide (R03139, EC 1.4.3.21). Catalysed by primary-amine oxidase: EMIHUDRAFT_205572, EMIHUDRAFT_220023, EMIHUDRAFT_242812.
